A KEGG organism pathway
Organism: Pseudoalteromonas aliena (Prokaryotes > Bacteria > other Gammaproteobacteria > Pseudoalteromonas)
Derived from the reference map by orthology, which does not show that the pathway is active here.
Only part of this genome's gene assignments is listed here.

Reactions:
  3-Oxoadipyl-CoA => Succinyl-CoA + Acetyl-CoA. Succinyl-CoA + Acetyl-CoA <=> CoA + 3-Oxoadipyl-CoA (R00829, EC 2.3.1.16). Catalysed by acetyl-CoA acyltransferase: B0W48_08245, B0W48_19770.
  3-Hydroxypimeloyl-CoA => 3-Oxopimeloyl-CoA. 3-Hydroxypimeloyl-CoA + NAD+ <=> 3-Oxopimeloyl-CoA + NADH + H+ (R05305, EC 1.1.1.35). Catalysed by 3-hydroxyacyl-CoA dehydrogenase / enoyl-CoA hydratase / 3-hydroxybutyryl-CoA epimerase: B0W48_19765; 3-hydroxyacyl-CoA dehydrogenase / enoyl-CoA hydratase / 3-hydroxybutyryl-CoA epimerase / enoyl-CoA isomerase: B0W48_08240.
  3-Oxopimeloyl-CoA => Glutaryl-CoA. 3-Oxopimeloyl-CoA + CoA <=> Glutaryl-CoA + Acetyl-CoA (R05586, EC 2.3.1.16). Catalysed by acetyl-CoA acyltransferase: B0W48_08245, B0W48_19770.
  Crotonoyl-CoA => (S)-3-Hydroxybutanoyl-CoA. (S)-3-Hydroxybutanoyl-CoA <=> Crotonoyl-CoA + H2O (R03026, EC 4.2.1.17). Catalysed by 3-hydroxyacyl-CoA dehydrogenase / enoyl-CoA hydratase / 3-hydroxybutyryl-CoA epimerase: B0W48_19765; 3-hydroxyacyl-CoA dehydrogenase / enoyl-CoA hydratase / 3-hydroxybutyryl-CoA epimerase / enoyl-CoA isomerase: B0W48_08240.
  Acetoacetyl-CoA => Acetyl-CoA. 2 Acetyl-CoA <=> CoA + Acetoacetyl-CoA (R00238, EC 2.3.1.16, 2.3.1.9). Catalysed by acetyl-CoA C-acetyltransferase: B0W48_16455, B0W48_16835; acetyl-CoA acyltransferase: B0W48_08245, B0W48_19770.
  Glutaconyl-1-CoA => Crotonoyl-CoA. Glutaconyl-1-CoA <=> Crotonoyl-CoA + CO2 (R03028, EC 1.3.8.6, 7.2.4.5). Catalysed by carboxybiotin decarboxylase: B0W48_11285.

Name of this pathway: Benzoate degradation - Pseudoalteromonas aliena
KEGG pathway paln00362
Class: Metabolism > Xenobiotics biodegradation and metabolism
